Organism: Marinifilum flexuosum. Proteins placed by automatic annotation (unreviewed entries).

Sub-pathway: L-leucine from 3-methyl-2-oxobutanoate
Step 1 of 4: 2-isopropylmalate synthase (EC 2.3.3.13). Genes: leuA (BXY64_1094, A0A419X931)
  3-methyl-2-oxobutanoate + acetyl-CoA + H2O = (2S)-2-isopropylmalate + CoA + H(+) [RHEA:21524]
Step 2 of 4: 3-isopropylmalate dehydratase (EC 4.2.1.33). Genes: leuC (BXY64_1095, A0A419X8L6), leuD (BXY64_1096, A0A419X8Q3)
  (2R,3S)-3-isopropylmalate = (2S)-2-isopropylmalate [RHEA:32287]
Step 3 of 4: 3-isopropylmalate dehydrogenase (EC 1.1.1.85). Genes: leuB (BXY64_1098, A0A419X8K7)
  (2R,3S)-3-isopropylmalate + NAD(+) = 4-methyl-2-oxopentanoate + CO2 + NADH [RHEA:32271]
Step 4 of 4: branched-chain-amino-acid transaminase (EC 2.6.1.42). Genes: BXY64_0196 (A0A419X689)
  L-isoleucine + 2-oxoglutarate = (S)-3-methyl-2-oxopentanoate + L-glutamate [RHEA:24801]
  L-leucine + 2-oxoglutarate = 4-methyl-2-oxopentanoate + L-glutamate [RHEA:18321]
  L-valine + 2-oxoglutarate = 3-methyl-2-oxobutanoate + L-glutamate [RHEA:24813]

Pathway: L-leucine biosynthesis (amino-acid biosynthesis) in Marinifilum flexuosum.
